L-arginine biosynthesis in Spirosoma montaniterrae

Class: Amino-acid biosynthesis. Proteins placed by automatic annotation (unreviewed entries).

Sub-pathway: N(2)-acetyl-L-ornithine from L-glutamate
Step 2 of 4: acetylglutamate kinase (EC 2.7.2.8). Genes: argB (AWR27_02960, A0A1P9WSM2)
  N-acetyl-L-glutamate + ATP = N-acetyl-L-glutamyl 5-phosphate + ADP [RHEA:14629]
Step 3 of 4: N-acetyl-gamma-glutamyl-phosphate reductase (EC 1.2.1.38). Genes: argC (AWR27_14355, A0A1P9WYF2)
  N-acetyl-L-glutamate 5-semialdehyde + phosphate + NADP(+) = N-acetyl-L-glutamyl 5-phosphate + NADPH + H(+) [RHEA:21588]

Sub-pathway: carbamoyl phosphate from bicarbonate
Step 1 of 1: carbamoyl-phosphate synthase (glutamine-hydrolyzing) (EC 6.3.5.5). Genes: carA (AWR27_23665, A0A1P9X318)
  hydrogencarbonate + L-glutamine + 2 ATP + H2O = carbamoyl phosphate + L-glutamate + 2 ADP + phosphate + 2 H(+) [RHEA:18633]
  L-glutamine + H2O = L-glutamate + NH4(+) [RHEA:15889]

Sub-pathway: L-arginine from L-ornithine and carbamoyl phosphate
Step 3 of 3: argininosuccinate lyase (EC 4.3.2.1). Genes: argH (AWR27_13775, A0A1P9WY67)
  2-(N(omega)-L-arginino)succinate = fumarate + L-arginine [RHEA:24020]

Not placed at a step:
Member: N-succinylornithine carbamoyltransferase (EC 2.1.3.11). Genes: argF' (AWR27_02955, A0A1P9WSN2)
  N(2)-succinyl-L-ornithine + carbamoyl phosphate = N(2)-succinyl-L-citrulline + phosphate + H(+) [RHEA:25884]
Other members. Genes: AWR27_14365 (A0A1P9WYE6)
